Organism: Arabidopsis thaliana
Source: MapMan bin assignment (PLAZA 5.0)

Genes assigned to this bin (4):
AT1G30050, AT2G30530, AT4G02800, AT5G01970

MapMan bin: Cytoskeleton organisation > microfilament network > myosin microfilament-based motor protein activities > myosin adaptor protein (MadA)
Identifier: 20.2.4.4
Parent bin: Cytoskeleton organisation > microfilament network > myosin microfilament-based motor protein activities
